Organism: Solanum lycopersicum
Source: MapMan bin assignment (MapMan store resource 539)

Topoisomerase-VI complex (3):
- LOC101260519 (DNA-binding protein RHL1)
- Solyc06g065620
- LOC101256852 (DNA-binding protein BIN4)

Accessory protein (1):
Solyc03g114040

Accessory protein (2):
- Solyc07g005790
- Solyc07g005800

Accessory protein (1):
LOC101262968

Accessory protein (1):
Solyc06g082320

MapMan bin: Cell division > meiotic recombination > meiotic double strand break initiation
Identifier: 13.3.2
Parent bin: Cell division > meiotic recombination
Child terms with annotated genes: Cell division > meiotic recombination > meiotic double strand break initiation > meiotic topoisomerase-VI complex (3); Cell division > meiotic recombination > meiotic double strand break initiation > accessory protein (PRD1/MEI1) (1); Cell division > meiotic recombination > meiotic double strand break initiation > accessory protein (PRD2/MEI4) (2); Cell division > meiotic recombination > meiotic double strand break initiation > accessory protein (PRD3/PAIR1) (1); Cell division > meiotic recombination > meiotic double strand break initiation > accessory protein (DFO) (1)
